A KEGG organism pathway
Organism: Lacinutrix sp. Bg11-31 (Prokaryotes > Bacteria > Bacteroidota > Lacinutrix)
Genes are placed on KEGG's reference pathway by orthology. The organism may not use every step.

Reaction sequence 1 (genes listed for only part of it)
1. Chorismate <=> Isochorismate (R01717, EC 5.4.4.2). Catalysed by isochorismate synthase: CW733_03550.
2. Isochorismate => 2-Succinyl-5-enolpyruvyl-6-hydroxy-3-cyclohexene-1-carboxylate. Isochorismate + 2-Oxoglutarate <=> 2-Succinyl-5-enolpyruvyl-6-hydroxy-3-cyclohexene-1-carboxylate + CO2 (R08165, EC 2.2.1.9). Catalysed by 2-succinyl-5-enolpyruvyl-6-hydroxy-3-cyclohexene-1-carboxylate synthase: menD (CW733_03555).
3. 2-Succinyl-5-enolpyruvyl-6-hydroxy-3-cyclohexene-1-carboxylate => (1R,6R)-6-Hydroxy-2-succinylcyclohexa-2,4-diene-1-carboxylate. Reaction R08166. No gene is listed for this step.
4. (1R,6R)-6-Hydroxy-2-succinylcyclohexa-2,4-diene-1-carboxylate => 2-Succinylbenzoate. 2-Succinylbenzoate + H2O <=> (1R,6R)-6-Hydroxy-2-succinylcyclohexa-2,4-diene-1-carboxylate (R04031, EC 4.2.1.113). Catalysed by o-succinylbenzoate synthase: CW733_03590.
5. 2-Succinylbenzoate => 2-Succinylbenzoyl-CoA. ATP + 2-Succinylbenzoate + CoA <=> AMP + Diphosphate + 2-Succinylbenzoyl-CoA (R04030, EC 6.2.1.26). Catalysed by o-succinylbenzoate---CoA ligase: CW733_03600.
6. 2-Succinylbenzoyl-CoA <=> 1,4-Dihydroxy-2-naphthoyl-CoA. 2-Succinylbenzoyl-CoA <=> 1,4-Dihydroxy-2-naphthoyl-CoA + H2O (R07263, EC 4.1.3.36). Catalysed by naphthoate synthase: CW733_03575.
7. 1,4-Dihydroxy-2-naphthoyl-CoA => 1,4-Dihydroxy-2-naphthoate. 1,4-Dihydroxy-2-naphthoyl-CoA + H2O <=> 1,4-Dihydroxy-2-naphthoate + CoA (R07262, EC 3.1.2.28). Catalysed by 1,4-dihydroxy-2-naphthoyl-CoA hydrolase: CW733_03545.
8. 1,4-Dihydroxy-2-naphthoate + all-trans-Polyprenyl diphosphate => Demethylmenaquinol. all-trans-Polyprenyl diphosphate + 1,4-Dihydroxy-2-naphthoate <=> Demethylmenaquinol + Diphosphate + CO2 (R10757, EC 2.5.1.74). Catalysed by 1,4-dihydroxy-2-naphthoate polyprenyltransferase: menA (CW733_03580).
9. Demethylmenaquinol => Menaquinol. Demethylmenaquinol + S-Adenosyl-L-methionine <=> Menaquinol + S-Adenosyl-L-homocysteine (R09736, EC 2.1.1.163). Catalysed by demethylmenaquinone methyltransferase / 2-methoxy-6-polyprenyl-1,4-benzoquinol methylase: CW733_09765.

Further reactions
2-Methoxy-6-all-trans-polyprenyl-1,4-benzoquinol => 5-Methoxy-2-methyl-3-(all-trans-polyprenyl)benzene-1,4-diol. S-Adenosyl-L-methionine + 2-Methoxy-6-all-trans-polyprenyl-1,4-benzoquinol <=> S-Adenosyl-L-homocysteine + 5-Methoxy-2-methyl-3-(all-trans-polyprenyl)benzene-1,4-diol (R09737, EC 2.1.1.201). Catalysed by demethylmenaquinone methyltransferase / 2-methoxy-6-polyprenyl-1,4-benzoquinol methylase: CW733_09765.
3-(4-Hydroxyphenyl)pyruvate => Homogentisate. 3-(4-Hydroxyphenyl)pyruvate + Oxygen <=> Homogentisate + CO2 (R02521, EC 1.13.11.27). Catalysed by 4-hydroxyphenylpyruvate dioxygenase: hppD (CW733_13715).
2-Polyprenyl-6-methoxy-1,4-benzoquinone + S-Adenosyl-L-methionine <=> 2-Polyprenyl-3-methyl-6-methoxy-1,4-benzoquinone + S-Adenosyl-L-homocysteine (R08774). Catalysed by demethylmenaquinone methyltransferase / 2-methoxy-6-polyprenyl-1,4-benzoquinol methylase: CW733_09765.

The pathway described above: Ubiquinone and other terpenoid-quinone biosynthesis - Lacinutrix sp. Bg11-31
KEGG pathway laci00130
Class: Metabolism > Metabolism of cofactors and vitamins

Ubiquinone (UQ), also called coenzyme Q, and plastoquinone (PQ) are electron carriers in oxidative phosphorylation and photosynthesis, respectively. The quinoid nucleus of ubiquinone is derived from the shikimate pathway; 4-hydroxybenzoate is directly formed from chorismate in bacteria, while it can be formed from either chorismate or tyrosine in yeast. The following biosynthesis of terpenoid moiety involves reactions of prenylation, decarboxylation, and three hydroxylations alternating with three methylations. The order of these reactions are somewhat different between bacteria and yeast. Phylloquinone (vitamin K1), menaquinone (vitamin K2), and tocopherol (vitamin E) are fat-soluble vitamins. Phylloquinone is a compound present in all photosynthetic plants serving as a cofactor for photosystem I-mediated electron transport. Menaquinone is an obligatory component of the electron-transfer pathway in bacteria.
